# Cytoskeleton in muscle cells - Frigoriglobus tundricola
KEGG pathway ftj04820
Organism: Frigoriglobus tundricola (Prokaryotes > Bacteria > Planctomycetota > Frigoriglobus)
The steps and any description are KEGG's general ones. This genome's genes are matched to them by orthology.
Class: Cellular Processes > Cell motility

## Genes
FTUN_7345: hypothetical protein [K06237]
FTUN_8558: Enolase [K01689; EC 4.2.1.11]
